Pathway: Peroxisome - Moraxella nonliquefaciens
KEGG pathway mnn04146
Organism: Moraxella nonliquefaciens (Prokaryotes > Bacteria > other Gammaproteobacteria > Moraxella)
The steps and any description are KEGG's general ones. This genome's genes are matched to them by orthology.
Only part of this genome's gene assignments is listed here.
Class: Cellular Processes > Transport and catabolism

Genes:
* I6G26_04535: NADP-dependent isocitrate dehydrogenase [K00031; EC 1.1.1.42]
* I6G26_03265: AMP-binding protein [K01897; EC 6.2.1.3]
* nudC (I6G26_07420): NAD(+) diphosphatase [K03426; EC 3.6.1.22]
* I6G26_10275: catalase [K03781; EC 1.11.1.6]
* sodA (I6G26_07720): superoxide dismutase [Mn] [K04564; EC 1.15.1.1]
